Organism: Glycine max
Source: MapMan bin assignment (PLAZA 5.0)

Genes assigned to this bin (6):
- ICE1 (inducer of CBF expression 1)
- ICE2 (inducer of CBF expression 2)
- ICE3 (inducer of CBF expression 3)
- ICE4 (inducer of CBF expression 4)
- ICEE (transcription factor ICE1-like)
- LOC100804797 (transcription factor ICE1-like)

MapMan bin: External stimuli response > temperature > cold response > ICE-CBF cold acclimation transcriptional cascade > transcription factor (ICE1/2)
Identifier: 26.4.3.4.1
Parent bin: External stimuli response > temperature > cold response > ICE-CBF cold acclimation transcriptional cascade
